Organism: Luteimonas marina. Proteins placed by automatic annotation (unreviewed entries).

Sub-pathway: glycine from L-serine
Step 1 of 1: glycine hydroxymethyltransferase (EC 2.1.2.1). Genes: glyA (FQY83_10550, A0A5C5U2I6)
  (6R)-5,10-methylene-5,6,7,8-tetrahydrofolate + glycine + H2O = (6S)-5,6,7,8-tetrahydrofolate + L-serine [RHEA:15481]

Pathway: glycine biosynthesis (amino-acid biosynthesis) in Luteimonas marina.
